Organism: Hoylesella shahii DSM 15611 = JCM 12083. Proteins placed by automatic annotation (unreviewed entries).

Sub-pathway: L-valine from pyruvate
Step 4 of 4: branched-chain-amino-acid transaminase (EC 2.6.1.42). Genes: EJ73_01645 (A0A318HTJ5)
  L-valine + 2-oxoglutarate = 3-methyl-2-oxobutanoate + L-glutamate [RHEA:24813]
  L-isoleucine + 2-oxoglutarate = (S)-3-methyl-2-oxopentanoate + L-glutamate [RHEA:24801]
  L-leucine + 2-oxoglutarate = 4-methyl-2-oxopentanoate + L-glutamate [RHEA:18321]

Pathway: L-valine biosynthesis (amino-acid biosynthesis) in Hoylesella shahii DSM 15611 = JCM 12083.
